Adenosylcobalamin biosynthesis in Leptospira biflexa serovar Patoc strain 'Patoc 1 (Paris)'

Class: Cofactor biosynthesis. Proteins placed by automatic annotation (unreviewed entries).

Sub-pathway: adenosylcobalamin from cob(II)yrinate a,c-diamide
Step 2 of 7: corrinoid adenosyltransferase (EC 2.5.1.17). Genes: LEPBI_I1871 (B0SS85)
  2 cob(II)yrinate a,c diamide + reduced [electron-transfer flavoprotein] + 2 ATP = 2 adenosylcob(III)yrinate a,c-diamide + 2 triphosphate + oxidized [electron-transfer flavoprotein] + 3 H(+) [RHEA:11528]
  2 cob(II)alamin + reduced [electron-transfer flavoprotein] + 2 ATP = 2 adenosylcob(III)alamin + 2 triphosphate + oxidized [electron-transfer flavoprotein] + 3 H(+) [RHEA:28671]
